Alpha-ribazole biosynthesis in Tibeticola sediminis

Class: Nucleoside biosynthesis. Proteins placed by automatic annotation (unreviewed entries).

Sub-pathway: alpha-ribazole from 5,6-dimethylbenzimidazole
Step 1 of 2: nicotinate-nucleotide--dimethylbenzimidazole phosphoribosyltransferase (EC 2.4.2.21). Genes: cobT (EDC62_1109, A0A3N4UIX0)
  5,6-dimethylbenzimidazole + nicotinate beta-D-ribonucleotide = alpha-ribazole 5'-phosphate + nicotinate + H(+) [RHEA:11196]
